Pyrimidine salvage in Limnohabitans 63ED37-2

Genome GCF_001412535.1 (Betaproteobacteria); 4 of 11 orthologous groups present.

- SsnA, Cytosine deaminase (COG0402; EC 3.5.4.1): L63ED372_RS02305 (WP_062402736.1, 467 aa), L63ED372_RS02370 (WP_062402774.1, 441 aa)
  cytosine + H2O + H(+) = uracil + NH4(+)
- PyrR, Uracil phosphoribosyltransferase (COG2065; EC 2.4.2.9): L63ED372_RS10880 (WP_062405978.1, 169 aa)
  UMP + diphosphate = 5-phospho-alpha-D-ribose 1-diphosphate + uracil
- NrdB, Ribonucleotide reductase beta subunit (COG0208; EC 1.17.4.1): L63ED372_RS12325 (WP_062406207.1, 379 aa)
  a 2'-deoxyribonucleoside 5'-diphosphate + [thioredoxin]-disulfide + H2O = a ribonucleoside 5'-diphosphate + [thioredoxin]-dithiol
- NrdA, Ribonucleotide reductase alpha subunit (COG0209; EC 1.17.4.1): L63ED372_RS12320 (WP_231624618.1, 959 aa)
  a 2'-deoxyribonucleoside 5'-diphosphate + [thioredoxin]-disulfide + H2O = a ribonucleoside 5'-diphosphate + [thioredoxin]-dithiol
Not found in this genome: Cdd (COG0295), Upp (COG0035), Udk (COG0572), DeoA (COG0213), Tdk (COG1435), Udp (COG2820), URH1 (COG1957)
